Pathway: Lipoic acid metabolism - Tenacibaculum ovolyticum
KEGG pathway tov00785
Organism: Tenacibaculum ovolyticum (Prokaryotes > Bacteria > Bacteroidota > Tenacibaculum)
Derived from the reference map by orthology, which does not show that the pathway is active here.
Class: Metabolism > Metabolism of cofactors and vitamins

Pyruvate oxidation, pyruvate => acetyl-CoA (module M00307, complete in this genome)
(1) Pyruvate + Thiamin diphosphate => 2-(alpha-Hydroxyethyl)thiamine diphosphate. Pyruvate + Thiamin diphosphate <=> 2-(alpha-Hydroxyethyl)thiamine diphosphate + CO2 (R00014, EC 1.2.4.1). Catalysed by pyruvate dehydrogenase E1 component subunit alpha: pdhA (PG911_14450); pyruvate dehydrogenase E1 component subunit beta: PG911_16980.
(2) 2-(alpha-Hydroxyethyl)thiamine diphosphate + Enzyme N6-(lipoyl)lysine <=> [Dihydrolipoyllysine-residue acetyltransferase] S-acetyldihydrolipoyllysine + Thiamin diphosphate (R03270, EC 1.2.4.1). Catalysed by pyruvate dehydrogenase E1 component subunit alpha: pdhA; pyruvate dehydrogenase E1 component subunit beta: PG911_16980.
(3) [Dihydrolipoyllysine-residue acetyltransferase] S-acetyldihydrolipoyllysine => Acetyl-CoA + Enzyme N6-(dihydrolipoyl)lysine. Acetyl-CoA + Enzyme N6-(dihydrolipoyl)lysine <=> CoA + [Dihydrolipoyllysine-residue acetyltransferase] S-acetyldihydrolipoyllysine (R02569, EC 2.3.1.12). Catalysed by pyruvate dehydrogenase E2 component (dihydrolipoyllysine-residue acetyltransferase): PG911_14455.
Alternative to steps 1-3: Pyruvate => Acetyl-CoA. Pyruvate + CoA + NAD+ <=> Acetyl-CoA + CO2 + NADH + H+ (R00209, EC 1.2.1.104). Catalysed by pyruvate dehydrogenase E1 component subunit alpha: pdhA; pyruvate dehydrogenase E1 component subunit beta: PG911_16980; dihydrolipoyl dehydrogenase: lpdA (PG911_11885), lpdA (PG911_02750); pyruvate dehydrogenase E2 component (dihydrolipoyllysine-residue acetyltransferase): PG911_14455.
(4) Enzyme N6-(dihydrolipoyl)lysine <=> Enzyme N6-(lipoyl)lysine. Enzyme N6-(dihydrolipoyl)lysine + NAD+ <=> Enzyme N6-(lipoyl)lysine + NADH + H+ (R07618, EC 1.8.1.4). Catalysed by dihydrolipoyl dehydrogenase: lpdA.

Lipoic acid biosynthesis, plants and bacteria, octanoyl-ACP => dihydrolipoyl-E2/H (module M00881, complete in this genome)
(1) Octanoyl-[acp] => [Lipoyl-carrier protein E2]-N6-octanoyl-L-lysine. Octanoyl-[acp] + Lipoyl-carrier protein E2 <=> [Lipoyl-carrier protein E2]-N6-octanoyl-L-lysine + Acyl-carrier protein (R12427, EC 2.3.1.181). Catalysed by lipoyl(octanoyl) transferase: lipB (PG911_15645).
(2) [Lipoyl-carrier protein E2]-N6-octanoyl-L-lysine => Enzyme N6-(dihydrolipoyl)lysine. [Lipoyl-carrier protein E2]-N6-octanoyl-L-lysine + [Fe-S] cluster scaffold protein carrying a [4Fe-4S]2+ cluster + 2 S-Adenosyl-L-methionine + 2 Reduced [2Fe-2S] ferredoxin + 8 H+ <=> Enzyme N6-(dihydrolipoyl)lysine + [Fe-S] cluster scaffold protein + 2 Hydrogen sulfide + 4 Fe2+ + 2 L-Methionine + 2 5'-Deoxyadenosine + 2 Oxidized [2Fe-2S] ferredoxin (R12423, EC 2.8.1.8). Catalysed by lipoyl synthase: lipA (PG911_12515).
(3) From the substrate of step 1: Octanoyl-[acp] => [Glycine cleavage system H]-N6-octanoyl-L-lysine. Octanoyl-[acp] + Glycine cleavage system H <=> [Glycine cleavage system H]-N6-octanoyl-L-lysine + Acyl-carrier protein (R12428, EC 2.3.1.181). Catalysed by lipoyl(octanoyl) transferase: lipB.
(4) [Glycine cleavage system H]-N6-octanoyl-L-lysine => Dihydrolipoylprotein. [Glycine cleavage system H]-N6-octanoyl-L-lysine + [Fe-S] cluster scaffold protein carrying a [4Fe-4S]2+ cluster + 2 S-Adenosyl-L-methionine + 2 Reduced [2Fe-2S] ferredoxin + 8 H+ <=> Dihydrolipoylprotein + [Fe-S] cluster scaffold protein + 2 Hydrogen sulfide + 4 Fe2+ + 2 L-Methionine + 2 5'-Deoxyadenosine + 2 Oxidized [2Fe-2S] ferredoxin (R12424, EC 2.8.1.8). Catalysed by lipoyl synthase: lipA.

Glycine cleavage system (module M00621, complete in this genome)
(1) Glycine + Lipoylprotein <=> [Protein]-S8-aminomethyldihydrolipoyllysine + CO2 (R03425, EC 1.4.4.2). Catalysed by glycine cleavage system P protein (glycine dehydrogenase): gcvP (PG911_13855).
(2) [Protein]-S8-aminomethyldihydrolipoyllysine + Tetrahydrofolate <=> Dihydrolipoylprotein + 5,10-Methylenetetrahydrofolate + Ammonia (R04125, EC 2.1.2.10). Catalysed by glycine cleavage system T protein (aminomethyltransferase): gcvT (PG911_08045).
(3) Dihydrolipoylprotein <=> Lipoylprotein. Dihydrolipoylprotein + NAD+ <=> Lipoylprotein + NADH + H+ (R03815, EC 1.8.1.4). Catalysed by dihydrolipoyl dehydrogenase: lpdA.
(4) From the substrate of step 2: Glycine + Tetrahydrofolate => Ammonia + 5,10-Methylenetetrahydrofolate. Glycine + Tetrahydrofolate + NAD+ <=> 5,10-Methylenetetrahydrofolate + Ammonia + CO2 + NADH + H+ (R01221, EC 1.4.1.27). Catalysed by glycine cleavage system P protein (glycine dehydrogenase): gcvP; dihydrolipoyl dehydrogenase: lpdA; glycine cleavage system T protein (aminomethyltransferase): gcvT; glycine cleavage system H protein: gcvH (PG911_01115).

Further reactions
2-Oxoglutarate + Thiamin diphosphate => 3-Carboxy-1-hydroxypropyl-ThPP. 2-Oxoglutarate + Thiamin diphosphate <=> 3-Carboxy-1-hydroxypropyl-ThPP + CO2 (R00621, EC 1.2.4.2). Catalysed by 2-oxoglutarate dehydrogenase E1 component: PG911_01595.
3-Carboxy-1-hydroxypropyl-ThPP + Enzyme N6-(lipoyl)lysine <=> [Dihydrolipoyllysine-residue succinyltransferase] S-succinyldihydrolipoyllysine + Thiamin diphosphate (R03316, EC 1.2.4.2). Catalysed by 2-oxoglutarate dehydrogenase E1 component: PG911_01595.
[Dihydrolipoyllysine-residue succinyltransferase] S-glutaryldihydrolipoyllysine => Enzyme N6-(dihydrolipoyl)lysine + Glutaryl-CoA. Glutaryl-CoA + Enzyme N6-(dihydrolipoyl)lysine <=> CoA + [Dihydrolipoyllysine-residue succinyltransferase] S-glutaryldihydrolipoyllysine (R02571, EC 2.3.1.61). Catalysed by 2-oxoglutarate dehydrogenase E2 component (dihydrolipoamide succinyltransferase): PG911_11070, odhB (PG911_01600).
[Dihydrolipoyllysine-residue succinyltransferase] S-succinyldihydrolipoyllysine => Succinyl-CoA + Enzyme N6-(dihydrolipoyl)lysine. Succinyl-CoA + Enzyme N6-(dihydrolipoyl)lysine <=> CoA + [Dihydrolipoyllysine-residue succinyltransferase] S-succinyldihydrolipoyllysine (R02570, EC 2.3.1.61). Catalysed by 2-oxoglutarate dehydrogenase E2 component (dihydrolipoamide succinyltransferase): PG911_11070, odhB.

Modules complete in this genome
Glycine cleavage system (M00621)
Pyruvate oxidation, pyruvate => acetyl-CoA (M00307)
Lipoic acid biosynthesis, plants and bacteria, octanoyl-ACP => dihydrolipoyl-E2/H (M00881)
